EMBL GEMs Marinomonas aquimarina CECT 5080: Citric Acid Cycle
Organism: Marinomonas aquimarina CECT 5080
13 reactions and 18 genes.
The model file names no subsystems; reactions are grouped by the subsystem or pathway that their identifiers have in BiGG, VMH, KEGG or MetaCyc, so a group may be only a fragment of its pathway.

reaction | equation | compartment | EC | gene rule | PMID
Oxoglutarate dehydrogenase (dihydrolipoamide S-succinyltransferase) | CoA + S Succinyldihydrolipoamide -> Succinyl-CoA + Dihydrolipoamide | cytosol | 2.3.1.61 | WP_067210809.1 | -
Succinyl-CoA synthetase (ADP-forming) | ATP + CoA + Succinate <-> ADP + Phosphate + Succinyl-CoA | cytosol | 6.2.1.5 | WP_067210799.1 and WP_067210802.1 | -
Fumarase | Fumarate + H2O <-> L-Malate | cytosol | 4.2.1.2 | WP_067210067.1 or WP_067210639.1 | -
Malate dehydrogenase | L-Malate + NAD+ <-> H+ + NADH + Oxaloacetate | cytosol | 1.1.1.37 | WP_067207065.1 | -
Citrate synthase | Acetyl-CoA + H2O + Oxaloacetate -> Citrate + CoA + H+ | cytosol | 2.3.3.3 | WP_067210829.1 | -
Aconitase | Citrate <-> Isocitrate | cytosol | 4.2.1.3 | WP_067209343.1 or WP_067210879.1 | -
Aconitase (half-reaction B, Isocitrate hydro-lyase) | Cis-Aconitate + H2O <-> Isocitrate | cytosol | 4.2.1.3 | WP_067209343.1 | -
Isocitrate dehydrogenase (NADP) | Isocitrate + NADP+ <-> 2-Oxoglutarate + CO2 + NADPH | cytosol | 1.1.1.42 | WP_067204992.1 | -
2-Oxogluterate dehydrogenase | 2-Oxoglutarate + CoA + NAD+ -> CO2 + NADH + Succinyl-CoA | cytosol | 2.3.1.61 | WP_067210806.1 and WP_067210809.1 and WP_067332974.1 | -
Aconitase (half-reaction A, Citrate hydro-lyase) | Citrate <-> Cis-Aconitate + H2O | cytosol | 4.2.1.3 | WP_067209343.1 | -
Malate dehydrogenase (ubiquinone 8 as acceptor) | L-Malate + Ubiquinone-8 -> Oxaloacetate + Ubiquinol-8 | cytosol | - | WP_067210872.1 or WP_082860966.1 | -
Malate dehydrogenase (menaquinone 8 as acceptor) | L-Malate + Menaquinone 8 -> Menaquinol 8 + Oxaloacetate | cytosol | - | WP_067210872.1 or WP_082860966.1 | -
Succinate dehydrogenase | FADH2 + Fumarate -> FAD + Succinate | cytosol | 1.3.5.1 | WP_067210816.1 and WP_067210819.1 and WP_067210823.1 and WP_067210826.1 | -

Genes: WP_067209343.1, WP_067210879.1, WP_067210809.1, WP_067210806.1, WP_067332974.1, WP_067210829.1, WP_067210067.1, WP_067210639.1, WP_067204992.1, WP_067207065.1, WP_067210872.1, WP_082860966.1, WP_067210816.1, WP_067210819.1, WP_067210823.1, WP_067210826.1, WP_067210799.1, WP_067210802.1